MapMan bin: Lipid metabolism > fatty acid metabolism > fatty acid desaturation > first desaturation > delta-9 stearoyl-ACP desaturase (AAD)
Species: Oryza sativa Japonica Group
Database: MapMan bin assignment (MapMan store resource 541)
Identifier: 5.1.7.2.1
Parent bin: Lipid metabolism > fatty acid metabolism > fatty acid desaturation > first desaturation

Genes assigned to this bin (9):
LOC4324844 LOC4344897 LOC4344895 LOC4335627 LOC4333144 LOC_Os03g53010 LOC4327738 LOC_Os06g30780 LOC4329432
